Non-phosphorylated Entner-Doudoroff pathway in Mogibacterium diversum CCUG 47132

Genome GCF_002998925.1 (Clostridia); 1 of 11 orthologous groups present.

- Gdh, Glucose 1-dehydrogenase (COG1063; EC 1.1.1.47): C5Q96_RS00455 (WP_106056162.1, 353 aa)
  (1) D-glucose + NADP(+) = D-glucono-1,5-lactone + NADPH + H(+). (2) D-glucose + NAD(+) = D-glucono-1,5-lactone + NADH + H(+)
Not found in this genome: Gld (COG2303), Gnl (COG3386), GntK (COG3265), GntF (COG1070), Gad (COG4948), CutA (COG1529), CutB (COG1319), CutC (COG2080), GckA (COG2379), GarK (COG1929)
